Pathway: Biotin metabolism - Vibrio chaetopteri
KEGG pathway vck00780
Organism: Vibrio chaetopteri (Prokaryotes > Bacteria > other Gammaproteobacteria > Vibrio)
Genes are placed on KEGG's reference pathway by orthology. The organism may not use every step.
Class: Metabolism > Metabolism of cofactors and vitamins

[Biotin biosynthesis, pimeloyl-ACP/CoA => biotin (module M00123, complete in this genome)]
Step 1: Pimeloyl-[acyl-carrier protein] => 8-Amino-7-oxononanoate. Pimeloyl-[acyl-carrier protein] + L-Alanine <=> 8-Amino-7-oxononanoate + Acyl-carrier protein + CO2 (R10124, EC 2.3.1.47). Catalysed by 8-amino-7-oxononanoate synthase: PG915_06185.
Step 2: New starting compound: Pimeloyl-CoA => 8-Amino-7-oxononanoate. Pimeloyl-CoA + L-Alanine <=> 8-Amino-7-oxononanoate + CoA + CO2 (R03210, EC 2.3.1.47). Catalysed by 8-amino-7-oxononanoate synthase: PG915_06185.
Step 3: 8-Amino-7-oxononanoate => 7,8-Diaminononanoate. S-Adenosyl-L-methionine + 8-Amino-7-oxononanoate <=> S-Adenosyl-4-methylthio-2-oxobutanoate + 7,8-Diaminononanoate (R03231, EC 2.6.1.62). Catalysed by adenosylmethionine---8-amino-7-oxononanoate aminotransferase: bioA (PG915_06175).
Step 4: 7,8-Diaminononanoate => Dethiobiotin. ATP + 7,8-Diaminononanoate + CO2 <=> ADP + Orthophosphate + Dethiobiotin (R03182, EC 6.3.3.3). Catalysed by dethiobiotin synthetase: bioD (PG915_06195).
Step 5: Dethiobiotin => Biotin. Dethiobiotin + Sulfur donor + 2 S-Adenosyl-L-methionine + 2 e- + 2 H+ <=> Biotin + 2 L-Methionine + 2 5'-Deoxyadenosine (R01078, EC 2.8.1.6). Catalysed by biotin synthase: bioB (PG915_06180).

[Pimeloyl-ACP biosynthesis, BioC-BioH pathway, malonyl-ACP => pimeloyl-ACP (module M00572, partly present)]
Step 1: Malonyl-[acyl-carrier protein] => Malonyl-[acp] methyl ester. S-Adenosyl-L-methionine + Malonyl-[acyl-carrier protein] <=> S-Adenosyl-L-homocysteine + Malonyl-[acp] methyl ester (R09543, EC 2.1.1.197). Catalysed by malonyl-CoA O-methyltransferase: bioC (PG915_06190).
Step 2: Malonyl-[acp] methyl ester => 3-Ketoglutaryl-[acp] methyl ester. Malonyl-[acp] methyl ester + Malonyl-[acyl-carrier protein] <=> 3-Ketoglutaryl-[acp] methyl ester + CO2 + Acyl-carrier protein (R10115, EC 2.3.1.179, 2.3.1.41). Catalysed by 3-oxoacyl-[acyl-carrier-protein] synthase I: fabB (PG915_05935); 3-oxoacyl-[acyl-carrier-protein] synthase II: fabF (PG915_11350).
Step 3: 3-Ketoglutaryl-[acp] methyl ester => 3-Hydroxyglutaryl-[acp] methyl ester. 3-Ketoglutaryl-[acp] methyl ester + NADPH + H+ <=> 3-Hydroxyglutaryl-[acp] methyl ester + NADP+ (R10116, EC 1.1.1.100). Catalysed by 3-oxoacyl-[acyl-carrier protein] reductase: fabG (PG915_11360), PG915_22420.
Step 4: 3-Hydroxyglutaryl-[acp] methyl ester => Enoylglutaryl-[acp] methyl ester. 3-Hydroxyglutaryl-[acp] methyl ester <=> Enoylglutaryl-[acp] methyl ester + H2O (R10117, EC 4.2.1.59). Catalysed by 3-hydroxyacyl-[acyl-carrier-protein] dehydratase: fabZ (PG915_04305).
Step 5: Enoylglutaryl-[acp] methyl ester => Glutaryl-[acp] methyl ester. Reaction R10118. No gene is listed for this step.
Step 6: Glutaryl-[acp] methyl ester => 3-Ketopimeloyl-[acp] methyl ester. Glutaryl-[acp] methyl ester + Malonyl-[acyl-carrier protein] <=> 3-Ketopimeloyl-[acp] methyl ester + CO2 + Acyl-carrier protein (R10119, EC 2.3.1.179, 2.3.1.41). Catalysed by 3-oxoacyl-[acyl-carrier-protein] synthase I: fabB; 3-oxoacyl-[acyl-carrier-protein] synthase II: fabF.
Step 7: 3-Ketopimeloyl-[acp] methyl ester => 3-Hydroxypimeloyl-[acp] methyl ester. 3-Ketopimeloyl-[acp] methyl ester + NADPH + H+ <=> 3-Hydroxypimeloyl-[acp] methyl ester + NADP+ (R10120, EC 1.1.1.100). Catalysed by 3-oxoacyl-[acyl-carrier protein] reductase: fabG, PG915_22420.
Step 8: 3-Hydroxypimeloyl-[acp] methyl ester => Enoylpimeloyl-[acp] methyl ester. 3-Hydroxypimeloyl-[acp] methyl ester <=> Enoylpimeloyl-[acp] methyl ester + H2O (R10121, EC 4.2.1.59). Catalysed by 3-hydroxyacyl-[acyl-carrier-protein] dehydratase: fabZ.
Step 9: Enoylpimeloyl-[acp] methyl ester => Pimeloyl-[acyl-carrier protein] methyl ester. Reaction R10122. No gene is listed for this step.
Step 10: Pimeloyl-[acyl-carrier protein] methyl ester => Pimeloyl-[acyl-carrier protein]. Pimeloyl-[acyl-carrier protein] methyl ester + H2O <=> Pimeloyl-[acyl-carrier protein] + Methanol (R09725, EC 3.1.1.85). Catalysed by pimeloyl-[acyl-carrier protein] methyl ester esterase: bioH (PG915_15985).

[Further reactions]
* 8-Amino-7-(carboxyamino)nonanoate => Dethiobiotin. 8-Amino-7-(carboxyamino)nonanoate + ATP <=> Dethiobiotin + ADP + Orthophosphate (R12934, EC 6.3.3.3). Catalysed by dethiobiotin synthetase: bioD.
* Biotin => Biotinyl-5'-AMP. ATP + Biotin <=> Diphosphate + Biotinyl-5'-AMP (R01074, EC 6.3.4.15). Catalysed by BirA family transcriptional regulator, biotin operon repressor / biotin---[acetyl-CoA-carboxylase] ligase: birA (PG915_01510).
* Biotinyl-5'-AMP => Holo-[carboxylase]. Biotinyl-5'-AMP + Apo-[carboxylase] <=> AMP + Holo-[carboxylase] (R05145, EC 6.3.4.15). Catalysed by BirA family transcriptional regulator, biotin operon repressor / biotin---[acetyl-CoA-carboxylase] ligase: birA.

[Modules complete in this genome]
* Biotin biosynthesis, pimeloyl-ACP/CoA => biotin (M00123)
